ecModel_batch_curated (Yeast-Species-GEMs, ec_Naumovozyma_castellii_GEM): Autophagy - yeast
Organism: Naumovozyma castellii
28 reactions and 9 genes.

reaction | equation | compartment | EC | gene rule | PMID
serine palmitotransferase | L-serine + palmitoyl-CoA => 3-ketosphinganine + CO2 + CoA | endoplasmic reticulum | 2.3.1.50 | G0VAJ3_NAUCC and G0VGS7_NAUCC | -
PI 3-P phosphatase (1-16:0, 2-16:1), cytoplasm | H2O + 1-phosphatidyl-1D-myo-inositol 3-phosphate (1-16:0, 2-16:1) => phosphate + 1-phosphatidyl-1D-myo-inositol (1-16:0, 2-16:1) | cytoplasm | 3.1.3.-, 3.1.3.36, 3.1.3.64 | NCAS0G02600 or G0VIM8_NAUCC or G0V8S1_NAUCC | -
PI 3-P phosphatase (1-16:1, 2-16:1), cytoplasm | H2O + 1-phosphatidyl-1D-myo-inositol 3-phosphate (1-16:1, 2-16:1) => phosphate + 1-phosphatidyl-1D-myo-inositol (1-16:1, 2-16:1) | cytoplasm | 3.1.3.-, 3.1.3.36, 3.1.3.64 | NCAS0G02600 or G0VIM8_NAUCC or G0V8S1_NAUCC | -
PI 3-P phosphatase (1-18:0, 2-16:1), cytoplasm | H2O + 1-phosphatidyl-1D-myo-inositol 3-phosphate (1-18:0, 2-16:1) => phosphate + 1-phosphatidyl-1D-myo-inositol (1-18:0, 2-16:1) | cytoplasm | 3.1.3.-, 3.1.3.36, 3.1.3.64 | NCAS0G02600 or G0VIM8_NAUCC or G0V8S1_NAUCC | -
PI 3-P phosphatase (1-18:1, 2-16:1), cytoplasm | H2O + 1-phosphatidyl-1D-myo-inositol 3-phosphate (1-18:1, 2-16:1) => phosphate + 1-phosphatidyl-1D-myo-inositol (1-18:1, 2-16:1) | cytoplasm | 3.1.3.-, 3.1.3.36, 3.1.3.64 | NCAS0G02600 or G0VIM8_NAUCC or G0V8S1_NAUCC | -
PI 3-P phosphatase (1-16:0, 2-18:1), cytoplasm | H2O + 1-phosphatidyl-1D-myo-inositol 3-phosphate (1-16:0, 2-18:1) => phosphate + 1-phosphatidyl-1D-myo-inositol (1-16:0, 2-18:1) | cytoplasm | 3.1.3.-, 3.1.3.36, 3.1.3.64 | NCAS0G02600 or G0VIM8_NAUCC or G0V8S1_NAUCC | -
PI 3-P phosphatase (1-16:1, 2-18:1), cytoplasm | H2O + 1-phosphatidyl-1D-myo-inositol 3-phosphate (1-16:1, 2-18:1) => phosphate + 1-phosphatidyl-1D-myo-inositol (1-16:1, 2-18:1) | cytoplasm | 3.1.3.-, 3.1.3.36, 3.1.3.64 | NCAS0G02600 or G0VIM8_NAUCC or G0V8S1_NAUCC | -
PI 3-P phosphatase (1-18:0, 2-18:1), cytoplasm | H2O + 1-phosphatidyl-1D-myo-inositol 3-phosphate (1-18:0, 2-18:1) => phosphate + 1-phosphatidyl-1D-myo-inositol (1-18:0, 2-18:1) | cytoplasm | 3.1.3.-, 3.1.3.36, 3.1.3.64 | NCAS0G02600 or G0VIM8_NAUCC or G0V8S1_NAUCC | -
PI 3-P phosphatase (1-18:1, 2-18:1), cytoplasm | H2O + 1-phosphatidyl-1D-myo-inositol 3-phosphate (1-18:1, 2-18:1) => phosphate + 1-phosphatidyl-1D-myo-inositol (1-18:1, 2-18:1) | cytoplasm | 3.1.3.-, 3.1.3.36, 3.1.3.64 | NCAS0G02600 or G0VIM8_NAUCC or G0V8S1_NAUCC | -
L-aspartate transport | H+ [vacuole] + L-asparagine [vacuole] => H+ [cytoplasm] + L-asparagine [cytoplasm] | several | - | G0VGU4_NAUCC | -
L-glutamine transport | H+ [vacuole] + L-glutamine [vacuole] => H+ [cytoplasm] + L-glutamine [cytoplasm] | several | - | G0VGU4_NAUCC | -
4PP-IP5 pyrophosphorylation to 4,5-PP2-IP4 (No1) | 4-diphospho-1D-myo-inositol pentakisphosphate + ATP + 2 H+ + 7.8468e-07 prot_G0V7Z9 => 4,5-bis(diphospho)-1D-myo-inositol tetrakisphosphate + ADP + H2O | cytoplasm | - | G0V7Z9_NAUCC | -
5-diphosphoinositol-1,2,3,4,6-pentakisphosphate synthase (No1) | ATP + H+ + myo-inositol hexakisphosphate + 7.8468e-07 prot_G0V7Z9 => 5-diphospho-1D-myo-inositol pentakisphosphate + ADP | cytoplasm | - | G0V7Z9_NAUCC | -
6PP-IP5 pyrophosphorylation to 5,6-PP2-IP4 (No1) | 6-diphospho-1D-myo-inositol pentakisphosphate + ATP + 2 H+ + 7.8468e-07 prot_G0V7Z9 => 5,6-bis(diphospho)-1D-myo-inositol tetrakisphosphate + ADP + H2O | cytoplasm | - | G0V7Z9_NAUCC | -
diphosphoinositol-1,3,4,6-tetrakisphosphate synthase (No1) | ATP + 5 H+ + myo-inositol 1,3,4,5,6-pentakisphosphate + 2 phosphate + 7.8468e-07 prot_G0V7Z9 => 5,6-bis(diphospho)-1D-myo-inositol tetrakisphosphate + ADP + 2 H2O | cytoplasm | - | G0V7Z9_NAUCC | -
inositol-1,4,5-triphosphate 6-kinase, nucleus (No1) | 1D-myo-inositol 1,4,5-trisphosphate [nucleus] + ATP [nucleus] + H+ [nucleus] + 7.8468e-07 prot_G0VBS8 [cytoplasm] => 1D-myo-inositol 1,4,5,6-tetrakisphosphate [nucleus] + ADP [nucleus] | several | - | G0VBS8_NAUCC | -
inositol-1,4,5,6- tetrakisphosphate 3-kinase, nucleus (No1) | 1D-myo-inositol 1,4,5,6-tetrakisphosphate [nucleus] + ATP [nucleus] + H+ [nucleus] + 7.8468e-07 prot_G0VBS8 [cytoplasm] => ADP [nucleus] + myo-inositol 1,3,4,5,6-pentakisphosphate [nucleus] | several | - | G0VBS8_NAUCC | -
inositol-1,4,5-trisphosphate 3-kinase, nucleus (No1) | 1D-myo-inositol 1,4,5-trisphosphate [nucleus] + ATP [nucleus] + H+ [nucleus] + 7.8468e-07 prot_G0VBS8 [cytoplasm] => 1D-myo-inositol 1,3,4,5-tetrakisphosphate [nucleus] + ADP [nucleus] | several | - | G0VBS8_NAUCC | -
inositol-1,3,4,5-triphosphate 6-kinase, nucleus (No1) | 1D-myo-inositol 1,3,4,5-tetrakisphosphate [nucleus] + ATP [nucleus] + H+ [nucleus] + 7.8468e-07 prot_G0VBS8 [cytoplasm] => ADP [nucleus] + myo-inositol 1,3,4,5,6-pentakisphosphate [nucleus] | several | - | G0VBS8_NAUCC | -
L-isoleucine transport | L-isoleucine [vacuole] => L-isoleucine [cytoplasm] | several | - | G0VAU7_NAUCC | -
L-isoleucine transport (reversible) | L-isoleucine [cytoplasm] => L-isoleucine [vacuole] | several | - | G0VAU7_NAUCC | -
L-isoleucine transport | H+ [vacuole] + L-isoleucine [vacuole] => H+ [cytoplasm] + L-isoleucine [cytoplasm] | several | - | G0VGU4_NAUCC | -
L-leucine transport, vacuoluar | L-leucine [vacuole] => L-leucine [cytoplasm] | several | - | G0VAU7_NAUCC | -
L-leucine transport, vacuoluar (reversible) | L-leucine [cytoplasm] => L-leucine [vacuole] | several | - | G0VAU7_NAUCC | -
L-leucine transport, vacuoluar | H+ [vacuole] + L-leucine [vacuole] => H+ [cytoplasm] + L-leucine [cytoplasm] | several | - | G0VGU4_NAUCC | -
L-tyrosine transport | L-tyrosine [vacuole] => L-tyrosine [cytoplasm] | several | - | G0VAU7_NAUCC | -
L-tyrosine transport (reversible) | L-tyrosine [cytoplasm] => L-tyrosine [vacuole] | several | - | G0VAU7_NAUCC | -
L-tyrosine transport | H+ [vacuole] + L-tyrosine [vacuole] => H+ [cytoplasm] + L-tyrosine [cytoplasm] | several | - | G0VGU4_NAUCC | -